GDP-L-fucose biosynthesis via de novo pathway in Methanospirillum stamsii

Class: Nucleotide-sugar biosynthesis. Proteins placed by automatic annotation (unreviewed entries).

Sub-pathway: GDP-L-fucose from GDP-alpha-D-mannose
Step 2 of 2: GDP-L-fucose synthase (EC 1.1.1.271). Genes: fcl (DLD82_17950, A0A2V2N2T2), fcl (DLD82_01505, A0A2V2N862)
  GDP-beta-L-fucose + NADP(+) = GDP-4-dehydro-alpha-D-rhamnose + NADPH + H(+) [RHEA:18885]
